L-proline biosynthesis in Thinocorus orbignyianus

Class: Amino-acid biosynthesis. Proteins placed by automatic annotation (unreviewed entries).

Sub-pathway: L-glutamate 5-semialdehyde from L-glutamate
Step 2 of 2: glutamate-5-semialdehyde dehydrogenase (EC 1.2.1.41); glutamate 5-kinase (EC 2.7.2.11). Genes: Aldh18a1 (THIORB_R11295, A0A7L1XVW9)
  L-glutamate 5-semialdehyde + phosphate + NADP(+) = L-glutamyl 5-phosphate + NADPH + H(+) [RHEA:19541]
  L-glutamate + ATP = L-glutamyl 5-phosphate + ADP [RHEA:14877]

Sub-pathway: L-glutamate 5-semialdehyde from L-ornithine
Step 1 of 1: ornithine aminotransferase (EC 2.6.1.13). Genes: Oat (THIORB_R10582, A0A7L1X645)
  a 2-oxocarboxylate + L-ornithine = L-glutamate 5-semialdehyde + an L-alpha-amino acid [RHEA:13877]
  L-ornithine + 2-oxoglutarate = L-glutamate 5-semialdehyde + L-glutamate [RHEA:25160]

Sub-pathway: L-proline from L-glutamate 5-semialdehyde
Step 1 of 1: pyrroline-5-carboxylate reductase (EC 1.5.1.2). Genes: Pycr3 (THIORB_R05418, A0A7L1XI55)
  L-proline + NAD(+) = (S)-1-pyrroline-5-carboxylate + NADH + 2 H(+) [RHEA:14105]
  L-proline + NADP(+) = (S)-1-pyrroline-5-carboxylate + NADPH + 2 H(+) [RHEA:14109]
Step 1 of 1: pyrroline-5-carboxylate reductase (EC 1.5.1.2). Genes: Pycr2 (THIORB_R12086, A0A7L1XKE4)
  L-proline + NADP(+) = (S)-1-pyrroline-5-carboxylate + NADPH + 2 H(+) [RHEA:14109]
  L-proline + NAD(+) = (S)-1-pyrroline-5-carboxylate + NADH + 2 H(+) [RHEA:14105]
